Terpenoid backbone biosynthesis - Geobacillus zalihae
KEGG pathway gza00900
Organism: Geobacillus zalihae (Prokaryotes > Bacteria > Bacilli > Geobacillus)
Genes are placed on KEGG's reference pathway by orthology. The organism may not use every step.
Class: Metabolism > Metabolism of terpenoids and polyketides

## C5 isoprenoid biosynthesis, non-mevalonate pathway (module M00096, partly present)
1. D-Glyceraldehyde 3-phosphate + Pyruvate <=> 1-Deoxy-D-xylulose 5-phosphate. Pyruvate + D-Glyceraldehyde 3-phosphate <=> 1-Deoxy-D-xylulose 5-phosphate + CO2 (R05636, EC 2.2.1.7). Catalysed by 1-deoxy-D-xylulose-5-phosphate synthase: IC807_08110.
2. 1-Deoxy-D-xylulose 5-phosphate => 2-C-Methyl-D-erythritol 4-phosphate. 2-C-Methyl-D-erythritol 4-phosphate + NADP+ <=> 1-Deoxy-D-xylulose 5-phosphate + NADPH + H+ (R05688, EC 1.1.1.267). Catalysed by 1-deoxy-D-xylulose-5-phosphate reductoisomerase: IC807_01880.
3. 2-C-Methyl-D-erythritol 4-phosphate => 4-(Cytidine 5'-diphospho)-2-C-methyl-D-erythritol. 2-C-Methyl-D-erythritol 4-phosphate + CTP <=> 4-(Cytidine 5'-diphospho)-2-C-methyl-D-erythritol + Diphosphate (R05633, EC 2.7.7.60). Catalysed by 2-C-methyl-D-erythritol 4-phosphate cytidylyltransferase: IC807_14005.
4. 4-(Cytidine 5'-diphospho)-2-C-methyl-D-erythritol => 2-Phospho-4-(cytidine 5'-diphospho)-2-C-methyl-D-erythritol. 4-(Cytidine 5'-diphospho)-2-C-methyl-D-erythritol + ATP <=> 2-Phospho-4-(cytidine 5'-diphospho)-2-C-methyl-D-erythritol + ADP (R05634, EC 2.7.1.148). Catalysed by 4-diphosphocytidyl-2-C-methyl-D-erythritol kinase: IC807_13725.
5. 2-Phospho-4-(cytidine 5'-diphospho)-2-C-methyl-D-erythritol => 2-C-Methyl-D-erythritol 2,4-cyclodiphosphate. 2-Phospho-4-(cytidine 5'-diphospho)-2-C-methyl-D-erythritol <=> 2-C-Methyl-D-erythritol 2,4-cyclodiphosphate + CMP (R05637, EC 4.6.1.12). Catalysed by 2-C-methyl-D-erythritol 2,4-cyclodiphosphate synthase: IC807_14010.
6. 2-C-Methyl-D-erythritol 2,4-cyclodiphosphate => 1-Hydroxy-2-methyl-2-butenyl 4-diphosphate. 2-C-Methyl-D-erythritol 2,4-cyclodiphosphate + 2 Reduced ferredoxin <=> 1-Hydroxy-2-methyl-2-butenyl 4-diphosphate + H2O + 2 Oxidized ferredoxin (R08689, EC 1.17.7.1). Catalysed by (E)-4-hydroxy-3-methylbut-2-enyl-diphosphate synthase: ispG (IC807_08475). Alternatively: 1-Hydroxy-2-methyl-2-butenyl 4-diphosphate + H2O + Oxidized flavodoxin <=> 2-C-Methyl-D-erythritol 2,4-cyclodiphosphate + Reduced flavodoxin (R10859, EC 1.17.7.3). Catalysed by (E)-4-hydroxy-3-methylbut-2-enyl-diphosphate synthase: ispG.
7. 1-Hydroxy-2-methyl-2-butenyl 4-diphosphate => Isopentenyl diphosphate. 1-Hydroxy-2-methyl-2-butenyl 4-diphosphate + 2 Reduced ferredoxin + 2 H+ <=> Isopentenyl diphosphate + 2 Oxidized ferredoxin + H2O (R05884, EC 1.17.7.4). Catalysed by 4-hydroxy-3-methylbut-2-en-1-yl diphosphate reductase: IC807_08530.
8. Isopentenyl diphosphate <=> Dimethylallyl diphosphate. Reaction R01123. No gene is listed for this step.

## C10-C20 isoprenoid biosynthesis, bacteria (module M00364, partly present)
1. Dimethylallyl diphosphate + Isopentenyl diphosphate => Geranyl diphosphate. Dimethylallyl diphosphate + Isopentenyl diphosphate <=> Diphosphate + Geranyl diphosphate (R01658, EC 2.5.1.1). Catalysed by geranylgeranyl diphosphate synthase, type II: IC807_08115.
2. Geranyl diphosphate + Isopentenyl diphosphate => trans,trans-Farnesyl diphosphate. Geranyl diphosphate + Isopentenyl diphosphate <=> Diphosphate + trans,trans-Farnesyl diphosphate (R02003, EC 2.5.1.10). Catalysed by geranylgeranyl diphosphate synthase, type II: IC807_08115.
3. trans,trans-Farnesyl diphosphate + Isopentenyl diphosphate => Geranylgeranyl diphosphate. trans,trans-Farnesyl diphosphate + Isopentenyl diphosphate <=> Diphosphate + Geranylgeranyl diphosphate (R02061, EC 2.5.1.29). Catalysed by geranylgeranyl diphosphate synthase, type II: IC807_08115.

## Further reactions
Acetyl-CoA <=> Acetoacetyl-CoA. 2 Acetyl-CoA <=> CoA + Acetoacetyl-CoA (R00238, EC 2.3.1.9). Catalysed by acetyl-CoA C-acetyltransferase: IC807_04355, IC807_13015.
1-Hydroxy-2-methyl-2-butenyl 4-diphosphate => Dimethylallyl diphosphate. Dimethylallyl diphosphate + 2 Oxidized ferredoxin + H2O <=> 1-Hydroxy-2-methyl-2-butenyl 4-diphosphate + 2 Reduced ferredoxin + 2 H+ (R08210, EC 1.17.7.4). Catalysed by 4-hydroxy-3-methylbut-2-en-1-yl diphosphate reductase: IC807_08530.
trans,trans-Farnesyl diphosphate => di-trans,poly-cis-Undecaprenyl diphosphate. trans,trans-Farnesyl diphosphate + 8 Isopentenyl diphosphate <=> di-trans,poly-cis-Undecaprenyl diphosphate + 8 Diphosphate (R06447, EC 2.5.1.31). Catalysed by undecaprenyl diphosphate synthase: IC807_01870.
trans,trans-Farnesyl diphosphate => all-trans-Heptaprenyl diphosphate. trans,trans-Farnesyl diphosphate + 4 Isopentenyl diphosphate <=> all-trans-Heptaprenyl diphosphate + 4 Diphosphate (R09247, EC 2.5.1.30). Catalysed by heptaprenyl diphosphate synthase component 1: IC807_07215; heptaprenyl diphosphate synthase component 2: hepT (IC807_07205).
